One subsystem of phaeogem Halopteris paniculata, a genome-scale metabolic model of Halopteris paniculata: 3 reactions and 13 genes.

- D-glucopyranose 6-phosphate + NADP+ => 6-phospho D-glucono-1,5-lactone + NADPH + H+ in the cytosol. D-Glucose-6-phosphate:NADP+ 1-oxoreductase, encoded by (H_paniculata_contig1585_3393_1) or (H_paniculata_contig181_4376_1) or (H_paniculata_contig2840_7751_1).
- 6-phospho D-glucono-1,5-lactone + H2O => H+ + D-gluconate 6-phosphate in the cytosol. 6-Phospho-D-glucono-1,5-lactone lactonohydrolase, encoded by (H_paniculata_contig5886_13507_1) or (H_paniculata_contig51404_12454_1).
- D-gluconate 6-phosphate + NADP+ => D-ribulose 5-phosphate + CO2 + NADPH in the cytosol. 6-Phospho-D-gluconate:NADP+ 2-oxidoreductase (decarboxylating), encoded by (H_paniculata_contig1585_3392_1) or (H_paniculata_contig7870_15891_1) or (H_paniculata_contig8904_16789_1) or (H_paniculata_contig12734_1722_1 and H_paniculata_contig28594_7787_1) or (H_paniculata_contig3846_10072_1) or (H_paniculata_contig11643_1059_1) or (H_paniculata_contig10135_113_1).

Genes: H_paniculata_contig5886_13507_1, H_paniculata_contig51404_12454_1, H_paniculata_contig1585_3393_1, H_paniculata_contig181_4376_1, H_paniculata_contig2840_7751_1, H_paniculata_contig1585_3392_1, H_paniculata_contig7870_15891_1, H_paniculata_contig8904_16789_1, H_paniculata_contig12734_1722_1, H_paniculata_contig28594_7787_1, H_paniculata_contig3846_10072_1, H_paniculata_contig11643_1059_1, H_paniculata_contig10135_113_1

Subsystem: pentose phosphate pathway (oxidative branch) I